Organism: Nocardia macrotermitis. Proteins placed by automatic annotation (unreviewed entries).

Member: tRNA (guanine(46)-N(7))-methyltransferase (EC 2.1.1.33). Genes: trmB (NRB20_66400, A0A7K0DCK6)
  guanosine(46) in tRNA + S-adenosyl-L-methionine = N(7)-methylguanosine(46) in tRNA + S-adenosyl-L-homocysteine [RHEA:42708]

Pathway: N(7)-methylguanine-tRNA biosynthesis (trna modification) in Nocardia macrotermitis.
